Styrene degradation - Dialister pneumosintes
KEGG pathway dpn00643
Organism: Dialister pneumosintes (Prokaryotes > Bacteria > other Bacillota > Dialister)
Derived from the reference map by orthology, which does not show that the pathway is active here.
Class: Metabolism > Xenobiotics biodegradation and metabolism

Reactions
  Acrylamide => Acrylic acid. Acrylic acid + Ammonia <=> Acrylamide + H2O (R05551, EC 3.5.1.4). Catalysed by amidase: BCB69_05545.
  2-Phenylacetamide => Phenylacetic acid. 2-Phenylacetamide + H2O <=> Phenylacetic acid + Ammonia (R02540, EC 3.5.1.4). Catalysed by amidase: BCB69_05545.
